Organism: Oryza sativa ssp. japonica
Source: MapMan bin assignment (PLAZA 5.0)

Subunit alpha (1):
LOC4343710

Subunit beta (1):
LOC4330016

MapMan bin: Cellular respiration > tricarboxylic acid cycle > succinyl-CoA ligase heterodimer
Identifier: 2.3.5
Parent bin: Cellular respiration > tricarboxylic acid cycle
Child terms with annotated genes: Cellular respiration > tricarboxylic acid cycle > succinyl-CoA ligase heterodimer > subunit alpha (1); Cellular respiration > tricarboxylic acid cycle > succinyl-CoA ligase heterodimer > subunit beta (1)
